L-proline degradation into L-glutamate in Jannaschia seohaensis

Class: Amino-acid degradation. Proteins placed by automatic annotation (unreviewed entries).

Sub-pathway: L-glutamate from L-proline
Step 2 of 2: L-glutamate gamma-semialdehyde dehydrogenase (EC 1.2.1.88); proline dehydrogenase (EC 1.5.5.2). Genes: BCF38_11746 (A0A2Y9B3Y1)
  L-glutamate 5-semialdehyde + NAD(+) + H2O = L-glutamate + NADH + 2 H(+) [RHEA:30235]
  L-proline + a quinone = (S)-1-pyrroline-5-carboxylate + a quinol + H(+) [RHEA:23784]
